Siroheme biosynthesis in Xylophilus rhododendri

Class: Porphyrin-containing compound metabolism. Proteins placed by automatic annotation (unreviewed entries).

Other members. Genes: cobA (GT347_26080, A0A857JAV8)
